Pathway: Purine metabolism - Azonexus hydrophilus
KEGG pathway ahv00230
Organism: Azonexus hydrophilus (Prokaryotes > Bacteria > Betaproteobacteria > Azonexus)
Projected from a reference pathway through KEGG orthologs, so not all of it need apply to this organism.
Class: Metabolism > Nucleotide metabolism

De novo purine biosynthesis, PRPP + glutamine => IMP (module M00048, complete in this genome):
Step 1: 5-Phospho-alpha-D-ribose 1-diphosphate + L-Glutamine => 5-Phosphoribosylamine. 5-Phosphoribosylamine + Diphosphate + L-Glutamate <=> L-Glutamine + 5-Phospho-alpha-D-ribose 1-diphosphate + H2O (R01072, EC 2.4.2.14). Catalysed by amidophosphoribosyltransferase: purF (AADV58_05730).
Step 2: 5-Phosphoribosylamine => 5'-Phosphoribosylglycinamide. ATP + 5-Phosphoribosylamine + Glycine <=> ADP + Orthophosphate + 5'-Phosphoribosylglycinamide (R04144, EC 6.3.4.13). Catalysed by phosphoribosylamine---glycine ligase: purD (AADV58_16130).
Step 3: 5'-Phosphoribosylglycinamide => 5'-Phosphoribosyl-N-formylglycinamide. 10-Formyltetrahydrofolate + 5'-Phosphoribosylglycinamide <=> Tetrahydrofolate + 5'-Phosphoribosyl-N-formylglycinamide (R04325, EC 2.1.2.2). Catalysed by phosphoribosylglycinamide formyltransferase 1: purN (AADV58_07035).
Step 4: 5'-Phosphoribosyl-N-formylglycinamide => 2-(Formamido)-N1-(5'-phosphoribosyl)acetamidine. ATP + 5'-Phosphoribosyl-N-formylglycinamide + L-Glutamine + H2O <=> ADP + Orthophosphate + 2-(Formamido)-N1-(5'-phosphoribosyl)acetamidine + L-Glutamate (R04463, EC 6.3.5.3). Catalysed by phosphoribosylformylglycinamidine synthase: purL (AADV58_09380).
Step 5: 2-(Formamido)-N1-(5'-phosphoribosyl)acetamidine => Aminoimidazole ribotide. ATP + 2-(Formamido)-N1-(5'-phosphoribosyl)acetamidine <=> ADP + Orthophosphate + Aminoimidazole ribotide (R04208, EC 6.3.3.1). Catalysed by phosphoribosylformylglycinamidine cyclo-ligase: purM (AADV58_06980).
Step 6: Aminoimidazole ribotide => 5-Carboxyamino-1-(5-phospho-D-ribosyl)imidazole. ATP + Aminoimidazole ribotide + HCO3- <=> ADP + Orthophosphate + 5-Carboxyamino-1-(5-phospho-D-ribosyl)imidazole (R07404, EC 6.3.4.18). Catalysed by 5-(carboxyamino)imidazole ribonucleotide synthase: AADV58_04120.
Step 7: 5-Carboxyamino-1-(5-phospho-D-ribosyl)imidazole <=> 1-(5-Phospho-D-ribosyl)-5-amino-4-imidazolecarboxylate (R07405, EC 5.4.99.18). Catalysed by 5-(carboxyamino)imidazole ribonucleotide mutase: purE (AADV58_04110).
Step 8: 1-(5-Phospho-D-ribosyl)-5-amino-4-imidazolecarboxylate <=> 1-(5'-Phosphoribosyl)-5-amino-4-(N-succinocarboxamide)-imidazole. ATP + 1-(5-Phospho-D-ribosyl)-5-amino-4-imidazolecarboxylate + L-Aspartate <=> ADP + Orthophosphate + 1-(5'-Phosphoribosyl)-5-amino-4-(N-succinocarboxamide)-imidazole (R04591, EC 6.3.2.6). Catalysed by phosphoribosylaminoimidazole-succinocarboxamide synthase: AADV58_16010.
Step 9: 1-(5'-Phosphoribosyl)-5-amino-4-(N-succinocarboxamide)-imidazole <=> 1-(5'-Phosphoribosyl)-5-amino-4-imidazolecarboxamide. 1-(5'-Phosphoribosyl)-5-amino-4-(N-succinocarboxamide)-imidazole <=> Fumarate + 1-(5'-Phosphoribosyl)-5-amino-4-imidazolecarboxamide (R04559, EC 4.3.2.2). Catalysed by adenylosuccinate lyase: purB (AADV58_06125).
Step 10: 1-(5'-Phosphoribosyl)-5-amino-4-imidazolecarboxamide => 1-(5'-Phosphoribosyl)-5-formamido-4-imidazolecarboxamide. 10-Formyltetrahydrofolate + 1-(5'-Phosphoribosyl)-5-amino-4-imidazolecarboxamide <=> Tetrahydrofolate + 1-(5'-Phosphoribosyl)-5-formamido-4-imidazolecarboxamide (R04560, EC 2.1.2.3). Catalysed by phosphoribosylaminoimidazolecarboxamide formyltransferase / IMP cyclohydrolase: purH (AADV58_16125).
Step 11: 1-(5'-Phosphoribosyl)-5-formamido-4-imidazolecarboxamide <=> IMP. IMP + H2O <=> 1-(5'-Phosphoribosyl)-5-formamido-4-imidazolecarboxamide (R01127, EC 3.5.4.10). Catalysed by phosphoribosylaminoimidazolecarboxamide formyltransferase / IMP cyclohydrolase: purH.

Adenine ribonucleotide degradation, AMP => Urate (module M00958, complete in this genome):
Step 1: AMP => IMP. Reaction R00181. No gene is listed for this step.
Step 2: IMP => Inosine. IMP + H2O <=> Inosine + Orthophosphate (R01126, EC 3.1.3.5). Catalysed by 5'/3'-nucleotidase: surE (AADV58_08535).
Step 3: From the substrate of step 1: AMP => Adenosine. AMP + H2O <=> Adenosine + Orthophosphate (R00183, EC 3.1.3.5). Catalysed by 5'/3'-nucleotidase: surE.
Step 4: Adenosine => Inosine. Adenosine + H2O <=> Inosine + Ammonia (R01560, EC 3.5.4.4). Catalysed by purine-nucleoside/S-methyl-5'-thioadenosine phosphorylase / adenosine deaminase: pgeF (AADV58_10760).
Step 5: Inosine <=> Hypoxanthine. Inosine + Orthophosphate <=> Hypoxanthine + alpha-D-Ribose 1-phosphate (R01863, EC 2.4.2.1). Catalysed by purine-nucleoside/S-methyl-5'-thioadenosine phosphorylase / adenosine deaminase: pgeF; purine/pyrimidine-nucleoside phosphorylase: AADV58_07085.
Step 6: Hypoxanthine => Xanthine. Hypoxanthine + NAD+ + H2O <=> Xanthine + NADH + H+ (R01768, EC 1.17.1.4). Catalysed by xanthine dehydrogenase small subunit: xdhA (AADV58_07270); xanthine dehydrogenase large subunit: xdhB (AADV58_07265).
Step 7: Xanthine => Urate. Xanthine + NAD+ + H2O <=> Urate + NADH + H+ (R02103, EC 1.17.1.4). Catalysed by xanthine dehydrogenase small subunit: xdhA; xanthine dehydrogenase large subunit: xdhB.

Guanine ribonucleotide biosynthesis, IMP => GDP,GTP (module M00050, complete in this genome):
Step 1: IMP => Xanthosine 5'-phosphate. IMP + NAD+ + H2O <=> Xanthosine 5'-phosphate + NADH + H+ (R01130, EC 1.1.1.205). Catalysed by IMP dehydrogenase: guaB (AADV58_10395).
Step 2: Xanthosine 5'-phosphate => GMP. ATP + Xanthosine 5'-phosphate + Ammonia <=> AMP + Diphosphate + GMP (R01230, EC 6.3.5.2). Catalysed by GMP synthase (glutamine-hydrolysing): guaA (AADV58_10390). Alternatively: ATP + Xanthosine 5'-phosphate + L-Glutamine + H2O <=> AMP + Diphosphate + GMP + L-Glutamate (R01231, EC 6.3.5.2). Catalysed by GMP synthase (glutamine-hydrolysing): guaA.
Step 3: GMP <=> GDP. ATP + GMP <=> ADP + GDP (R00332, EC 2.7.4.8). Catalysed by guanylate kinase: gmk (AADV58_03255).
Step 4: GDP <=> GTP. ATP + GDP <=> ADP + GTP (R00330, EC 2.7.4.6). Catalysed by nucleoside-diphosphate kinase: ndk (AADV58_07605).

Adenine ribonucleotide biosynthesis, IMP => ADP,ATP (module M00049, complete in this genome):
Step 1: IMP => N6-(1,2-Dicarboxyethyl)-AMP. GTP + IMP + L-Aspartate <=> GDP + Orthophosphate + N6-(1,2-Dicarboxyethyl)-AMP (R01135, EC 6.3.4.4). Catalysed by adenylosuccinate synthase: AADV58_07680.
Step 2: N6-(1,2-Dicarboxyethyl)-AMP => AMP. N6-(1,2-Dicarboxyethyl)-AMP <=> Fumarate + AMP (R01083, EC 4.3.2.2). Catalysed by adenylosuccinate lyase: purB.
Step 3: AMP <=> ADP. ATP + AMP <=> 2 ADP (R00127, EC 2.7.4.3). Catalysed by adenylate kinase: adk (AADV58_06865).
Step 4: ADP <=> ATP. ATP + NDP <=> ADP + Nucleoside triphosphate (R00331, EC 2.7.4.6). Catalysed by nucleoside-diphosphate kinase: ndk.

Deoxyribonucleotide biosynthesis, ADP/GDP/CDP/UDP => dATP/dGTP/dCTP/dUTP (module M00053, complete in this genome):
Step 1: ADP => dADP. dADP + Thioredoxin disulfide + H2O <=> Thioredoxin + ADP (R02017, EC 1.17.4.1). Catalysed by ribonucleoside-diphosphate reductase alpha chain: AADV58_09275, AADV58_13695, AADV58_17740; ribonucleoside-diphosphate reductase beta chain: AADV58_09290.
Step 2: dADP <=> dATP. ATP + dADP <=> ADP + dATP (R01137, EC 2.7.4.6). Catalysed by nucleoside-diphosphate kinase: ndk.
Step 3: New starting compound: GDP => dGDP. dGDP + Thioredoxin disulfide + H2O <=> GDP + Thioredoxin (R02019, EC 1.17.4.1). Catalysed by ribonucleoside-diphosphate reductase alpha chain: AADV58_09275, AADV58_13695, AADV58_17740; ribonucleoside-diphosphate reductase beta chain: AADV58_09290.
Step 4: dGDP <=> dGTP. ATP + dGDP <=> ADP + dGTP (R01857, EC 2.7.4.6). Catalysed by nucleoside-diphosphate kinase: ndk.
Step 5: New starting compound: CDP => dCDP. dCDP + Thioredoxin disulfide + H2O <=> Thioredoxin + CDP (R02024, EC 1.17.4.1). Catalysed by ribonucleoside-diphosphate reductase alpha chain: AADV58_09275, AADV58_13695, AADV58_17740; ribonucleoside-diphosphate reductase beta chain: AADV58_09290.
Step 6: dCDP => dCTP. ATP + dCDP <=> ADP + dCTP (R02326, EC 2.7.4.6). Catalysed by nucleoside-diphosphate kinase: ndk.
Step 7: New starting compound: UDP => dUDP. dUDP + Thioredoxin disulfide + H2O <=> Thioredoxin + UDP (R02018, EC 1.17.4.1). Catalysed by ribonucleoside-diphosphate reductase alpha chain: AADV58_09275, AADV58_13695, AADV58_17740; ribonucleoside-diphosphate reductase beta chain: AADV58_09290.
Step 8: dUDP => dUTP. ATP + dUDP <=> ADP + dUTP (R02331, EC 2.7.4.6). Catalysed by nucleoside-diphosphate kinase: ndk.

Guanine ribonucleotide degradation, GMP => Urate (module M00959, complete in this genome):
Step 1: GMP => Guanosine. GMP + H2O <=> Guanosine + Orthophosphate (R01227, EC 3.1.3.5). Catalysed by 5'/3'-nucleotidase: surE.
Step 2: Guanosine <=> Guanine. Guanosine + Orthophosphate <=> Guanine + alpha-D-Ribose 1-phosphate (R02147, EC 2.4.2.1). Catalysed by purine-nucleoside/S-methyl-5'-thioadenosine phosphorylase / adenosine deaminase: pgeF; purine/pyrimidine-nucleoside phosphorylase: AADV58_07085.
Step 3: Guanine => Xanthine. Guanine + H2O <=> Xanthine + Ammonia (R01676, EC 3.5.4.3). Catalysed by guanine deaminase: guaD (AADV58_07235).
Step 4: Xanthine => Urate. Reaction R02103 (xdhA, xdhB), as in step 7 of module M00958.

Purine degradation, xanthine => urea (module M00546, partly present):
Step 1: Xanthine => Urate. Reaction R02103 (xdhA, xdhB), as in step 7 of module M00958.
Step 2: Urate => 5-Hydroxyisourate. Reaction R02106 or R09514. No gene is listed for this step.
Step 3: 5-Hydroxyisourate => 5-Hydroxy-2-oxo-4-ureido-2,5-dihydro-1H-imidazole-5-carboxylate. 5-Hydroxyisourate + H2O <=> 5-Hydroxy-2-oxo-4-ureido-2,5-dihydro-1H-imidazole-5-carboxylate (R06601, EC 3.5.2.17). Catalysed by 5-hydroxyisourate hydrolase: uraH (AADV58_07330).
Step 4: 5-Hydroxy-2-oxo-4-ureido-2,5-dihydro-1H-imidazole-5-carboxylate => (S)-Allantoin. 5-Hydroxy-2-oxo-4-ureido-2,5-dihydro-1H-imidazole-5-carboxylate <=> (S)-Allantoin + CO2 (R06604, EC 4.1.1.97). Catalysed by 2-oxo-4-hydroxy-4-carboxy-5-ureidoimidazoline decarboxylase: uraD (AADV58_07335).
Step 5: (S)-Allantoin <=> Allantoate. (S)-Allantoin + H2O <=> Allantoate (R02425, EC 3.5.2.5). Catalysed by allantoinase: puuE (AADV58_07315).
Step 6: Allantoate <=> Urea. Allantoate + H2O <=> (S)-Ureidoglycolate + Urea (R02422, EC 3.5.3.4). Catalysed by allantoicase: alc (AADV58_07310).

Further reactions:
  D-Ribose 5-phosphate => 5-Phospho-alpha-D-ribose 1-diphosphate. ATP + D-Ribose 5-phosphate <=> AMP + 5-Phospho-alpha-D-ribose 1-diphosphate (R01049, EC 2.7.6.1). Catalysed by ribose-phosphate pyrophosphokinase: AADV58_03865.
  Adenine => Hypoxanthine. Adenine + H2O <=> Hypoxanthine + Ammonia (R01244, EC 3.5.4.2). Catalysed by adenine deaminase: AADV58_07300.
  Hypoxanthine => IMP. IMP + Diphosphate <=> Hypoxanthine + 5-Phospho-alpha-D-ribose 1-diphosphate (R01132, EC 2.4.2.8). Catalysed by hypoxanthine phosphoribosyltransferase: AADV58_11065.
  dAMP <=> dADP. ATP + dAMP <=> ADP + dADP (R01547, EC 2.7.4.3). Catalysed by adenylate kinase: adk.
  dAMP <=> Deoxyadenosine. dAMP + H2O <=> Deoxyadenosine + Orthophosphate (R02088, EC 3.1.3.5). Catalysed by 5'/3'-nucleotidase: surE.
  Adenosine <=> AMP. ATP + Adenosine <=> ADP + AMP (R00185, EC 2.7.1.20). Catalysed by adenosine kinase: AADV58_02870.
  Adenosine <=> Adenine. Adenosine + Orthophosphate <=> Adenine + alpha-D-Ribose 1-phosphate (R01561, EC 2.4.2.1). Catalysed by purine-nucleoside/S-methyl-5'-thioadenosine phosphorylase / adenosine deaminase: pgeF; purine/pyrimidine-nucleoside phosphorylase: AADV58_07085.
  Xanthine => Xanthosine 5'-phosphate. Xanthosine 5'-phosphate + Diphosphate <=> Xanthine + 5-Phospho-alpha-D-ribose 1-diphosphate (R02142, EC 2.4.2.22, 2.4.2.8). Catalysed by hypoxanthine phosphoribosyltransferase: AADV58_11065; xanthine phosphoribosyltransferase: gpt (AADV58_07320).
  Xanthosine 5'-phosphate => Xanthosine. Xanthosine 5'-phosphate + H2O <=> Xanthosine + Orthophosphate (R02719, EC 3.1.3.5). Catalysed by 5'/3'-nucleotidase: surE.
  Xanthosine <=> Xanthine. Xanthosine + Orthophosphate <=> Xanthine + alpha-D-Ribose 1-phosphate (R02297, EC 2.4.2.1). Catalysed by purine/pyrimidine-nucleoside phosphorylase: AADV58_07085.
  (S)-Ureidoglycolate <=> Urea + Glyoxylate. (S)-Ureidoglycolate <=> Glyoxylate + Urea (R00776, EC 4.3.2.3). Catalysed by ureidoglycolate lyase: AADV58_07305.
  Urea => HCO3- + Ammonia. Urea + 2 H2O <=> HCO3- + 2 Ammonia (R13420, EC 3.5.1.5). Catalysed by urease subunit alpha: ureC (AADV58_07175); urease subunit beta: AADV58_07180; urease subunit gamma: ureA (AADV58_07185).
  P1,P4-Bis(5'-adenosyl)tetraphosphate => ADP. P1,P4-Bis(5'-adenosyl)tetraphosphate + H2O <=> 2 ADP (R00125, EC 3.6.1.41). Catalysed by bis(5'-nucleosyl)-tetraphosphatase (symmetrical): AADV58_02885.
  ATP => 3',5'-Cyclic AMP. ATP <=> 3',5'-Cyclic AMP + Diphosphate (R00089, EC 4.6.1.1). Catalysed by adenylate cyclase: AADV58_01975, AADV58_08015.
  3',5'-Cyclic AMP => AMP. 3',5'-Cyclic AMP + H2O <=> AMP (R00191, EC 3.1.4.53). Catalysed by 3',5'-cyclic-AMP phosphodiesterase: AADV58_06495.
  Guanine => GMP. GMP + Diphosphate <=> Guanine + 5-Phospho-alpha-D-ribose 1-diphosphate (R01229, EC 2.4.2.22, 2.4.2.8). Catalysed by hypoxanthine phosphoribosyltransferase: AADV58_11065; xanthine phosphoribosyltransferase: gpt.
  dGTP => dGMP. dGTP + H2O <=> dGMP + Diphosphate (R01855, EC 3.6.1.-). Catalysed by XTP/dITP diphosphohydrolase: rdgB (AADV58_03230).
  dGMP <=> Deoxyguanosine. dGMP + H2O <=> Deoxyguanosine + Orthophosphate (R01968, EC 3.1.3.5). Catalysed by 5'/3'-nucleotidase: surE.
  dGMP <=> dGDP. ATP + dGMP <=> ADP + dGDP (R02090, EC 2.7.4.8). Catalysed by guanylate kinase: gmk.
  N6-Succino-2-amino-2'-deoxyadenylate => dZMP. N6-Succino-2-amino-2'-deoxyadenylate <=> dZMP + Fumarate (R12851, EC 4.3.2.2). Catalysed by adenylosuccinate lyase: purB.
  dZMP => dZDP. dZMP + ATP <=> dZDP + ADP (R12852, EC 2.7.4.8). Catalysed by guanylate kinase: gmk.
  dZDP => dZTP. dZDP + ATP <=> dZTP + ADP (R12853, EC 2.7.4.6). Catalysed by nucleoside-diphosphate kinase: ndk.
  dGTP => Deoxyguanosine. dGTP + H2O <=> Deoxyguanosine + Triphosphate (R01856, EC 3.1.5.1). Catalysed by dGTPase: dgt (AADV58_09210).
  GTP => Guanosine 3'-diphosphate 5'-triphosphate. ATP + GTP <=> AMP + Guanosine 3'-diphosphate 5'-triphosphate (R00429, EC 2.7.6.5). Catalysed by GTP pyrophosphokinase: AADV58_10905; GTP diphosphokinase / guanosine-3',5'-bis(diphosphate) 3'-diphosphatase: AADV58_03265.
  Guanosine 3'-diphosphate 5'-triphosphate <=> Guanosine 3',5'-bis(diphosphate). Guanosine 3'-diphosphate 5'-triphosphate + H2O <=> Guanosine 3',5'-bis(diphosphate) + Orthophosphate (R03409, EC 3.6.1.11, 3.6.1.40). Catalysed by exopolyphosphatase / guanosine-5'-triphosphate,3'-diphosphate pyrophosphatase: ppx (AADV58_13055).
  Guanosine 3',5'-bis(diphosphate) <=> GDP. Guanosine 3',5'-bis(diphosphate) + H2O <=> GDP + Diphosphate (R00336, EC 3.1.7.2). Catalysed by GTP diphosphokinase / guanosine-3',5'-bis(diphosphate) 3'-diphosphatase: AADV58_03265.
  GTP => 3',5'-Cyclic GMP. GTP <=> 3',5'-Cyclic GMP + Diphosphate (R00434, EC 4.6.1.1). Catalysed by adenylate cyclase: AADV58_01975, AADV58_08015.
  IDP <=> ITP. ATP + IDP <=> ADP + ITP (R00722, EC 2.7.4.6). Catalysed by nucleoside-diphosphate kinase: ndk.
  ITP => IMP. ITP + H2O <=> IMP + Diphosphate (R00720, EC 3.6.1.66). Catalysed by XTP/dITP diphosphohydrolase: rdgB.
  ADP-ribose => D-Ribose 5-phosphate. ADP-ribose + H2O <=> AMP + D-Ribose 5-phosphate (R01054, EC 3.6.1.13, 3.6.1.-). Catalysed by ADP-ribose diphosphatase: AADV58_14265.
  alpha-D-Ribose 1-phosphate <=> D-Ribose 5-phosphate (R01057, EC 5.4.2.2). Catalysed by phosphomannomutase / phosphoglucomutase: AADV58_06070.
  XTP => Xanthosine 5'-phosphate. XTP + H2O <=> Xanthosine 5'-phosphate + Diphosphate (R02720, EC 3.6.1.66). Catalysed by XTP/dITP diphosphohydrolase: rdgB.
  dIDP <=> dITP. ATP + dIDP <=> ADP + dITP (R03530, EC 2.7.4.6). Catalysed by nucleoside-diphosphate kinase: ndk.
  dITP => 2'-Deoxyinosine 5'-phosphate. dITP + H2O <=> 2'-Deoxyinosine 5'-phosphate + Diphosphate (R03531, EC 3.6.1.66). Catalysed by XTP/dITP diphosphohydrolase: rdgB.
  3'-AMP => Adenosine. 3'-AMP + H2O <=> Adenosine + Orthophosphate (R01562, EC 3.1.3.6). Catalysed by 5'/3'-nucleotidase: surE.
  Guanosine 3'-phosphate => Guanosine. Guanosine 3'-phosphate + H2O <=> Guanosine + Orthophosphate (R02148, EC 3.1.3.6). Catalysed by 5'/3'-nucleotidase: surE.
  Sulfate => Adenylyl sulfate. ATP + Sulfate <=> Diphosphate + Adenylyl sulfate (R00529, EC 2.7.7.4). Catalysed by sulfate adenylyltransferase subunit 1: cysN (AADV58_07875); sulfate adenylyltransferase subunit 2: cysD (AADV58_07880).

Modules complete in this genome:
  De novo purine biosynthesis, PRPP + glutamine => IMP (M00048)
  Adenine ribonucleotide biosynthesis, IMP => ADP,ATP (M00049)
  Guanine ribonucleotide biosynthesis, IMP => GDP,GTP (M00050)
  Deoxyribonucleotide biosynthesis, ADP/GDP/CDP/UDP => dATP/dGTP/dCTP/dUTP (M00053)
  PRPP biosynthesis, ribose-5P => PRPP (M00005)
  Guanine ribonucleotide degradation, GMP => Urate (M00959)
  Adenine ribonucleotide degradation, AMP => Urate (M00958)
